Gut microbiome atlas model msp_0335: Lysine biosynthesis
Organism: unclassified Alistipes (metagenomic species pangenome msp_0335)
15 reactions.
The model file names no subsystems; reactions are grouped by the subsystem or pathway that their identifiers have in BiGG, VMH, KEGG or MetaCyc, so a group may be only a fragment of its pathway.

1. L-2-Aminoadipate:2-oxoglutarate aminotransferase (rxn01423), EC 2.6.1.39
   2-Oxoglutarate + L-2-Aminoadipate <-> L-Glutamate + 2-Oxoadipate  (cytosol)

2. Acetyl-L,L-diaminopimelate aminotransferase (rxn03086), EC 2.6.1.-
   2-Oxoglutarate + N-acetyl-LL-2,6-diaminopimelate <-> L-Glutamate + L-2-Acetamido-6-oxopimelate  (cytosol)

3. N-Succinyl-L-2,6-diaminoheptanedioate:2-ocoglytarate (rxn03087), EC 2.6.1.17
   2-Oxoglutarate + N-Succinyl-L-2,6-diaminopimelate <-> L-Glutamate + N-Succinyl-L-2-amino-6-oxopimelate  (cytosol)

4. Succinyl-CoA:2,3,4,5-tetrahydropyridine-2,6-dicarboxylate (rxn03031), EC 2.3.1.117
   CoA + N-Succinyl-L-2-amino-6-oxopimelate -> H2O + Succinyl-CoA + tetrahydrodipicolinate  (cytosol)

5. 2,3,4,5-Tetrahydrodipicolinate:NAD+ oxidoreductase (rxn02928), EC 1.3.1.26
   NAD + tetrahydrodipicolinate <-> NADH + H+ + Dihydrodipicolinate  (cytosol)

6. 2,3,4,5-Tetrahydrodipicolinate:NADP+ oxidoreductase (rxn02929), EC 1.3.1.26
   NADP + tetrahydrodipicolinate <-> NADPH + H+ + Dihydrodipicolinate  (cytosol)

7. Acetyl-CoA:L-2,3,4,5-tetrahydrodipicolinate N2-acetyltransferase (rxn03030), EC 2.3.1.89
   H2O + Acetyl-CoA + tetrahydrodipicolinate <-> CoA + L-2-Acetamido-6-oxopimelate  (cytosol)

8. N6-Acetyl-LL-2,6-diaminoheptanedioate amidohydrolase (rxn01972), EC 3.5.1.47
   H2O + N-acetyl-LL-2,6-diaminopimelate -> Acetate + LL-2,6-Diaminopimelate  (cytosol)

9. N-Succinyl-LL-2,6-diaminoheptanedioate amidohydrolase (rxn01973), EC 3.5.1.18
   H2O + N-Succinyl-L-2,6-diaminopimelate <-> Succinate + LL-2,6-Diaminopimelate  (cytosol)

10. LL-2,6-Diaminoheptanedioate 2-epimerase (rxn01974), EC 5.1.1.7
   LL-2,6-Diaminopimelate <-> meso-2,6-Diaminopimelate  (cytosol)

11. meso-2,6-Diaminoheptanedioate carboxy-lyase (rxn00313), EC 4.1.1.20
   H+ + meso-2,6-Diaminopimelate -> CO2 + L-Lysine  (cytosol)

12. N6-(L-1,3-Dicarboxypropyl)-L-lysine:NAD+ oxidoreductase (rxn00510), EC 1.5.1.7
   NADH + 2-Oxoglutarate + L-Lysine + H+ -> H2O + NAD + Saccharopine  (cytosol)

13. UDP-N-acetylmuramoyl-L-alanyl-D-glutamate:meso-2,6- (rxn02011), EC 6.3.2.13
   ATP + meso-2,6-Diaminopimelate + UDP-N-acetylmuramoyl-L-alanyl-D-glutamate -> ADP + Phosphate + H+ + UDP-N-acetylmuramoyl-L-alanyl-D-gamma-glutamyl-meso-2-6-diaminopimelate  (cytosol)

14. UDP-N-acetylmuramoyl-L-alanyl-D-glutamyl-meso-2,6- (rxn03164), EC 6.3.2.10, 6.3.2.15
   ATP + Ala-Ala + UDP-N-acetylmuramoyl-L-alanyl-D-gamma-glutamyl-meso-2-6-diaminopimelate -> ADP + Phosphate + H+ + UDP-N-acetylmuramoyl-L-alanyl-D-glutamyl-6-carboxy-L-lysyl-D-alanyl- D-alanine  (cytosol)

15. LL-2,6-diaminoheptanedioate:2-oxoglutarate aminotransferase (rxn07441), EC 2.6.1.83
   2-Oxoglutarate + LL-2,6-Diaminopimelate -> H2O + L-Glutamate + H+ + tetrahydrodipicolinate  (cytosol)